MapMan bin: Cell cycle organisation > DNA replication > elongation > DNA polymerase epsilon complex > non-catalytic component Dpb4
Species: Populus trichocarpa
Database: MapMan bin assignment (PLAZA 5.0)
Identifier: 13.2.3.3.3
Parent bin: Cell cycle organisation > DNA replication > elongation > DNA polymerase epsilon complex

Genes assigned to this bin (1):
- LOC7474909 (DNA polymerase II subunit B4)
